A KEGG organism pathway
Organism: Cellulomonas wangleii (Prokaryotes > Bacteria > Actinomycetota > Cellulomonas)
The steps and any description are KEGG's general ones. This genome's genes are matched to them by orthology.

[Reactions]
  L-Methionine => S-Adenosyl-L-methionine. Orthophosphate + Diphosphate + S-Adenosyl-L-methionine <=> ATP + L-Methionine + H2O (R00177, EC 2.5.1.6). Catalysed by S-adenosylmethionine synthetase: metK (KG103_09415).
  cis-beta-D-Glucosyl-2-hydroxycinnamate => cis-2-Hydroxycinnamate. cis-beta-D-Glucosyl-2-hydroxycinnamate + H2O <=> cis-2-Hydroxycinnamate + D-Glucose (R04998, EC 3.2.1.21). Catalysed by beta-glucosidase: KG103_02890, KG103_05630, KG103_15405; beta-glucosidase: KG103_05665.

This pathway is Biosynthesis of various plant secondary metabolites - Cellulomonas wangleii.
KEGG pathway cwan00999
Class: Metabolism > Biosynthesis of other secondary metabolites
